chlorogenic acid biosynthesis II

Organism: Beta vulgaris subsp. vulgaris
Source: SugarbeetCyc enzyme list, placed on PMN pathways by enzyme name (computationally predicted pathway/genome database)

Steps:
1. L-quinate + (E)-4-coumaroyl-CoA => trans-5-O-(4-coumaroyl)-D-quinate + coenzyme A (EC 2.3.1.133; RXN-2601)
   no enzyme is linked to this step in the database
2. H+ + trans-5-O-(4-coumaroyl)-D-quinate + dioxygen + NADPH => chlorogenate + H2O + NADP+ (EC 1.14.13.36; 1.14.13.36-RXN)
   enzyme: trans-5-O-(4-coumaroyl)-D-quinate,NADPH:oxygen oxidoreductase (3-hydroxylating), encoded by BV_007460_NIGW
3. shikimate + (E)-4-coumaroyl-CoA => 4-coumaroylshikimate + coenzyme A (EC 2.3.1.133; 2.3.1.133-RXN)
   enzyme: shikimate O-hydroxycinnamoyltransferase, encoded by BV9_223330_DDQK, BV9_223340_UMUN, BV9_223350_EPEU, BV9_224540_QOUO, BV1_020140_QJYJ, BV4_094570_DUKS, BV1_022150_RICU, BV_002850_JXGU, BV1_022170_NQFI, BV_002870_AZXQ, BV2_024200_AZYD, BV4_097240_WNYJ, BV_006870_YZGJ, BV5_106240_XTKF, BV5_106720_GQRM, BV5_106730_WMJN, BV5_106750_NHQZ, BV_015060_MMNF, BV3_053700_GUTO, BV3_061410_SXDI, BV6_147850_ICTJ
4. 4-coumaroylshikimate + NADPH + dioxygen + H+ => 5-O-caffeoylshikimate + NADP+ + H2O (EC 1.14.13.36; RXN-2581)
   enzyme: p-coumaroyl ester 3'-hydroxylase, encoded by BV_007460_NIGW

Genes (22): BV_007460_NIGW, BV9_223330_DDQK, BV9_223340_UMUN, BV9_223350_EPEU, BV9_224540_QOUO, BV1_020140_QJYJ, BV4_094570_DUKS, BV1_022150_RICU, BV_002850_JXGU, BV1_022170_NQFI, BV_002870_AZXQ, BV2_024200_AZYD, BV4_097240_WNYJ, BV_006870_YZGJ, BV5_106240_XTKF, BV5_106720_GQRM, BV5_106730_WMJN, BV5_106750_NHQZ, BV_015060_MMNF, BV3_053700_GUTO, BV3_061410_SXDI, BV6_147850_ICTJ

Identifier: PWY-6040
Pathway class: Cinnamate Biosynthesis
Evidence in the reference record: computational

Summary (from the reference record of this pathway):
Chlorogenic acid 5-O-caffeoyl-D-quinic acid of the most widespread hydroxycinnamic acid derivatives in the plant kingdom. Their physiological roles include defense, disease resistance and role in growth regulation [PMID 2821918]. The reaction is strictly dependent on molecular oxygen and on NADPH as reducing cofactor. only one enzyme species which is responsible for the hydroxylation of the 5-O-(4-coumaric) esters of both D-quinate and shikimate. The activity of this enzyme is greatly increased by in vivo irradiation of the cells with blue/uv light. Biosynthesis of the predominant caffeic acid conjugates in carrot Daucus carota cells occurs via the corresponding 4-coumaric acid esters. Thus, in this system, 5-O-(4-coumaroyl)-D-quinate can be seen as the final intermediate in the chlorogenic acid pathway.
